Protein lipoylation via endogenous pathway in Salinispora tropica CNB-440

Class: Protein modification. Proteins placed by automatic annotation (unreviewed entries).

Sub-pathway: protein N(6)-(lipoyl)lysine from octanoyl-[acyl-carrier-protein]
Step 2 of 2: lipoyl synthase (EC 2.8.1.8). Genes: lipA (Strop_3328, A4XA22)
  [[Fe-S] cluster scaffold protein carrying a second [4Fe-4S](2+) cluster] + N(6)-octanoyl-L-lysyl-[protein] + 2 oxidized [2Fe-2S]-[ferredoxin] + 2 S-adenosyl-L-methionine + 4 H(+) = [[Fe-S] cluster scaffold protein] + N(6)-[(R)-dihydrolipoyl]-L-lysyl-[protein] + 4 Fe(3+) + 2 hydrogen sulfide + 2 5'-deoxyadenosine + 2 L-methionine + 2 reduced [2Fe-2S]-[ferredoxin] [RHEA:16585]
